7,8-dihydroneopterin triphosphate biosynthesis in Paenibacillus piri

Class: Cofactor biosynthesis. Proteins placed by automatic annotation (unreviewed entries).

Sub-pathway: 7,8-dihydroneopterin triphosphate from GTP
Step 1 of 1: GTP cyclohydrolase I (EC 3.5.4.16). Genes: folE (E1757_15605, A0A4R5KNK0)
  GTP + H2O = 7,8-dihydroneopterin 3'-triphosphate + formate + H(+) [RHEA:17473]
